Pathway: Sulfur metabolism - Thermotoga maritima MSB8
KEGG pathway tma00920
Organism: Thermotoga maritima MSB8 (Prokaryotes > Bacteria > Thermotogota > Thermotoga)
The steps and any description are KEGG's general ones. This genome's genes are matched to them by orthology.
Class: Metabolism > Energy metabolism

Cysteine biosynthesis, serine => cysteine (module M00021, complete in this genome):
Step 1: L-Serine => O-Acetyl-L-serine. L-Serine + Acetyl-CoA <=> O-Acetyl-L-serine + CoA (R00586, EC 2.3.1.30). Catalysed by serine O-acetyltransferase: TM0666.
Step 2: O-Acetyl-L-serine + Hydrogen sulfide => L-Cysteine. O-Acetyl-L-serine + Hydrogen sulfide <=> L-Cysteine + Acetate (R00897, EC 2.5.1.47). Catalysed by cysteine synthase: TM0665.

Further reactions:
- 3'-Phosphoadenylyl sulfate => Adenylyl sulfate. 3'-Phosphoadenylyl sulfate + H2O <=> Adenylyl sulfate + Orthophosphate (R00508, EC 3.1.3.7). Catalysed by bifunctional oligoribonuclease and PAP phosphatase NrnA: TM1595.
- L-Homoserine => O-Succinyl-L-homoserine. Succinyl-CoA + L-Homoserine <=> CoA + O-Succinyl-L-homoserine (R01777, EC 2.3.1.46). Catalysed by homoserine O-succinyltransferase/O-acetyltransferase: TM0881.

Modules complete in this genome:
- Cysteine biosynthesis, serine => cysteine (M00021)
